Organism: Prunus persica. Proteins placed by automatic annotation (unreviewed entries).

Sub-pathway: L-glutamate from 2-oxoglutarate and L-glutamine (NAD(+) route)
Step 1 of 1: glutamate synthase (NADH) (EC 1.4.1.14). Genes: PRUPE_2G311700 (M5XRX2)
  2 L-glutamate + NAD(+) = L-glutamine + 2-oxoglutarate + NADH + H(+) [RHEA:13753]

Pathway: L-glutamate biosynthesis via GLT pathway (amino-acid biosynthesis) in Prunus persica.
